Amino acid metabolism > degradation > cysteine > mercaptopyruvate sulfurtransferase
Ananas comosus, MapMan bin assignment (PLAZA 5.0)

Identifier: 4.2.6.1
Parent bin: Amino acid metabolism > degradation > cysteine

Genes assigned to this bin (2):
- Aco008399
- LOC109713209 (thiosulfate/3-mercaptopyruvate sulfurtransferase 2-like)
